# Cyanoamino acid metabolism - Methyloligella sp. GL2
KEGG pathway metg00460
Organism: Methyloligella sp. GL2 (Prokaryotes > Bacteria > Alphaproteobacteria > Methyloligella)
Derived from the reference map by orthology, which does not show that the pathway is active here.
Class: Metabolism > Metabolism of other amino acids

Reactions:
* alpha-Aminopropiononitrile => Alanine. alpha-Aminopropiononitrile + 2 H2O <=> Alanine + Ammonia (R03542, EC 3.5.5.1). Catalysed by nitrilase: HT051_03755.
* gamma-Amino-gamma-cyanobutanoate => Glutamate. gamma-Amino-gamma-cyanobutanoate + 2 H2O <=> Glutamate + Ammonia (R01887, EC 3.5.5.1). Catalysed by nitrilase: HT051_03755.
* 3-Cyano-L-alanine => gamma-Glutamyl-beta-cyanoalanine. 3-Cyano-L-alanine + L-Glutamate <=> gamma-Glutamyl-beta-cyanoalanine + H2O (R03970, EC 2.3.2.2). Catalysed by gamma-glutamyltranspeptidase / glutathione hydrolase: ggt (HT051_04315), HT051_00370.
* 3-Aminopropiononitrile => gamma-Glutamyl-beta-aminopropiononitrile. 3-Aminopropiononitrile + L-Glutamate <=> gamma-Glutamyl-beta-aminopropiononitrile + H2O (R03971, EC 2.3.2.2). Catalysed by gamma-glutamyltranspeptidase / glutathione hydrolase: ggt, HT051_00370.
* Glycine <=> L-Serine. 5,10-Methylenetetrahydrofolate + Glycine + H2O <=> Tetrahydrofolate + L-Serine (R00945, EC 2.1.2.1). Catalysed by glycine hydroxymethyltransferase: HT051_09170.
